Pathway: Phenylalanine, tyrosine and tryptophan biosynthesis - Thermocrinis ruber
KEGG pathway trd00400
Organism: Thermocrinis ruber (Prokaryotes > Bacteria > Aquificota > Thermocrinis)
Derived from the reference map by orthology, which does not show that the pathway is active here.
Class: Metabolism > Amino acid metabolism

[Tryptophan biosynthesis, chorismate => tryptophan (module M00023, complete in this genome)]
(1) Chorismate => Anthranilate. Chorismate + Ammonia <=> Anthranilate + Pyruvate + H2O (R00985, EC 4.1.3.27). Catalysed by anthranilate synthase component I: THERU_01290; anthranilate synthase component II: THERU_00040. Alternatively: Chorismate + L-Glutamine <=> Anthranilate + Pyruvate + L-Glutamate (R00986, EC 4.1.3.27). Catalysed by anthranilate synthase component I: THERU_01290; anthranilate synthase component II: THERU_00040.
(2) Anthranilate <=> N-(5-Phospho-D-ribosyl)anthranilate. N-(5-Phospho-D-ribosyl)anthranilate + Diphosphate <=> Anthranilate + 5-Phospho-alpha-D-ribose 1-diphosphate (R01073, EC 2.4.2.18). Catalysed by anthranilate phosphoribosyltransferase: trpD (THERU_07790).
(3) N-(5-Phospho-D-ribosyl)anthranilate <=> 1-(2-Carboxyphenylamino)-1-deoxy-D-ribulose 5-phosphate (R03509, EC 5.3.1.24). Catalysed by phosphoribosylanthranilate isomerase: THERU_03575.
(4) 1-(2-Carboxyphenylamino)-1-deoxy-D-ribulose 5-phosphate <=> Indoleglycerol phosphate. 1-(2-Carboxyphenylamino)-1-deoxy-D-ribulose 5-phosphate <=> Indoleglycerol phosphate + CO2 + H2O (R03508, EC 4.1.1.48). Catalysed by indole-3-glycerol phosphate synthase: THERU_03840.
(5) Indoleglycerol phosphate <=> L-Tryptophan. L-Serine + Indoleglycerol phosphate <=> L-Tryptophan + D-Glyceraldehyde 3-phosphate + H2O (R02722, EC 4.2.1.20). Catalysed by tryptophan synthase alpha chain: THERU_05420; tryptophan synthase beta chain: THERU_01210; tryptophan synthase beta chain: THERU_05090.

[Shikimate pathway, phosphoenolpyruvate + erythrose-4P => chorismate (module M00022, partly present)]
(1) Phosphoenolpyruvate + D-Erythrose 4-phosphate => 2-Dehydro-3-deoxy-D-arabino-heptonate 7-phosphate. Reaction R01826. No gene is listed for this step.
(2) 2-Dehydro-3-deoxy-D-arabino-heptonate 7-phosphate => 3-Dehydroquinate. Reaction R03083. No gene is listed for this step.
(3) 3-Dehydroquinate <=> 3-Dehydroshikimate. 3-Dehydroquinate <=> 3-Dehydroshikimate + H2O (R03084, EC 4.2.1.10). Catalysed by 3-dehydroquinate dehydratase I: THERU_03210.
(4) 3-Dehydroshikimate <=> Shikimate. Shikimate + NADP+ <=> 3-Dehydroshikimate + NADPH + H+ (R02413, EC 1.1.1.25). Catalysed by shikimate dehydrogenase: THERU_05975.
(5) Shikimate => Shikimate 3-phosphate. ATP + Shikimate <=> ADP + Shikimate 3-phosphate (R02412, EC 2.7.1.71). Catalysed by shikimate kinase: THERU_08345.
(6) Shikimate 3-phosphate <=> 5-O-(1-Carboxyvinyl)-3-phosphoshikimate. Phosphoenolpyruvate + Shikimate 3-phosphate <=> Orthophosphate + 5-O-(1-Carboxyvinyl)-3-phosphoshikimate (R03460, EC 2.5.1.19). Catalysed by 3-phosphoshikimate 1-carboxyvinyltransferase: THERU_06050.
(7) 5-O-(1-Carboxyvinyl)-3-phosphoshikimate => Chorismate. 5-O-(1-Carboxyvinyl)-3-phosphoshikimate <=> Chorismate + Orthophosphate (R01714, EC 4.2.3.5). Catalysed by chorismate synthase: THERU_04530.

[Tyrosine biosynthesis, chorismate => HPP => tyrosine (module M00025, partly present)]
(1) Chorismate <=> Prephenate (R01715, EC 5.4.99.5). Catalysed by chorismate mutase / prephenate dehydratase: THERU_00665.
(2) Prephenate <=> 3-(4-Hydroxyphenyl)pyruvate. Prephenate + NAD+ <=> 3-(4-Hydroxyphenyl)pyruvate + CO2 + NADH + H+ (R01728, EC 1.3.1.12). Catalysed by prephenate dehydrogenase: THERU_00020.
(3) 3-(4-Hydroxyphenyl)pyruvate <=> L-Tyrosine. L-Tyrosine + 2-Oxoglutarate <=> 3-(4-Hydroxyphenyl)pyruvate + L-Glutamate (R00734, EC 2.6.1.1, 2.6.1.9). Catalysed by aspartate aminotransferase: THERU_07750; histidinol-phosphate aminotransferase: THERU_07565.

[Further reactions]
Prephenate => Phenylpyruvate. Prephenate <=> Phenylpyruvate + H2O + CO2 (R01373, EC 4.2.1.51). Catalysed by chorismate mutase / prephenate dehydratase: THERU_00665.
Phenylpyruvate <=> L-Phenylalanine. L-Phenylalanine + 2-Oxoglutarate <=> Phenylpyruvate + L-Glutamate (R00694, EC 2.6.1.1, 2.6.1.9). Catalysed by aspartate aminotransferase: THERU_07750; histidinol-phosphate aminotransferase: THERU_07565.
L-Arogenate => L-Phenylalanine. L-Arogenate <=> L-Phenylalanine + H2O + CO2 (R00691, EC 4.2.1.51). Catalysed by chorismate mutase / prephenate dehydratase: THERU_00665.
Indoleglycerol phosphate <=> Indole. Indoleglycerol phosphate <=> Indole + D-Glyceraldehyde 3-phosphate (R02340, EC 4.2.1.20). Catalysed by tryptophan synthase alpha chain: THERU_05420; tryptophan synthase beta chain: THERU_01210; tryptophan synthase beta chain: THERU_05090.
Indole => L-Tryptophan. L-Serine + Indole <=> L-Tryptophan + H2O (R00674, EC 4.2.1.20). Catalysed by tryptophan synthase alpha chain: THERU_05420; tryptophan synthase beta chain: THERU_01210; tryptophan synthase beta chain: THERU_05090.
6-Deoxy-5-ketofructose 1-phosphate + L-Aspartate 4-semialdehyde => 2-Amino-3,7-dideoxy-D-threo-hept-6-ulosonic acid. L-Aspartate 4-semialdehyde + 6-Deoxy-5-ketofructose 1-phosphate <=> 2-Amino-3,7-dideoxy-D-threo-hept-6-ulosonic acid + Hydroxypyruvaldehyde phosphate (R08568, EC 2.2.1.10). Catalysed by fructose-bisphosphate aldolase / 2-amino-3,7-dideoxy-D-threo-hept-6-ulosonate synthase: THERU_03185.
2-Amino-3,7-dideoxy-D-threo-hept-6-ulosonic acid => 3-Dehydroquinate. 2-Amino-3,7-dideoxy-D-threo-hept-6-ulosonic acid + H2O + NAD+ <=> 3-Dehydroquinate + Ammonia + NADH + H+ (R08569, EC 1.4.1.24). Catalysed by 3-dehydroquinate synthase II: THERU_02290.

[Modules complete in this genome]
Tryptophan biosynthesis, chorismate => tryptophan (M00023)
